1,6-anhydro-N-acetylmuramate degradation in Paenibacillus durus

Class: Amino-sugar metabolism. Proteins placed by automatic annotation (unreviewed entries).

Member: anhydro-N-acetylmuramic acid kinase (EC 2.7.1.170). Genes: anmK (PDUR_08795, A0A089HNS5)
  1,6-anhydro-N-acetyl-beta-muramate + ATP + H2O = N-acetyl-D-muramate 6-phosphate + ADP + H(+) [RHEA:24952]
